A KEGG organism pathway
Organism: Burkholderia plantarii ATCC 43733 (Prokaryotes > Bacteria > Betaproteobacteria > Burkholderia)
Projected from a reference pathway through KEGG orthologs, so not all of it need apply to this organism.

Reactions:
OPC8-CoA => trans-2-Enoyl-OPC8-CoA. OPC8-CoA + FAD <=> trans-2-Enoyl-OPC8-CoA + FADH2 (R07888, EC 1.3.3.6). Catalysed by acyl-CoA oxidase: bpln_1g17960.
3-Oxo-OPC8-CoA => OPC6-CoA. OPC6-CoA + Acetyl-CoA <=> CoA + 3-Oxo-OPC8-CoA (R07891, EC 2.3.1.16). Catalysed by acetyl-CoA acyltransferase: bpln_1g22340, bpln_1g31340.
OPC6-CoA => trans-2-Enoyl-OPC6-CoA. OPC6-CoA + FAD <=> trans-2-Enoyl-OPC6-CoA + FADH2 (R07892, EC 1.3.3.6). Catalysed by acyl-CoA oxidase: bpln_1g17960.
3-Oxo-OPC6-CoA => OPC4-CoA. OPC4-CoA + Acetyl-CoA <=> CoA + 3-Oxo-OPC6-CoA (R07895, EC 2.3.1.16). Catalysed by acetyl-CoA acyltransferase: bpln_1g22340, bpln_1g31340.
OPC4-CoA => trans-2-Enoyl-OPC4-CoA. OPC4-CoA + FAD <=> trans-2-Enoyl-OPC4-CoA + FADH2 (R07896, EC 1.3.3.6). Catalysed by acyl-CoA oxidase: bpln_1g17960.
3-Oxo-OPC4-CoA => (+)-7-Isojasmonic acid CoA. (+)-7-Isojasmonic acid CoA + Acetyl-CoA <=> CoA + 3-Oxo-OPC4-CoA (R07899, EC 2.3.1.16). Catalysed by acetyl-CoA acyltransferase: bpln_1g22340, bpln_1g31340.

The pathway described above: alpha-Linolenic acid metabolism - Burkholderia plantarii ATCC 43733
KEGG pathway bpla00592
Class: Metabolism > Lipid metabolism
